A KEGG organism pathway
Organism: Mycobacterium saskatchewanense (Prokaryotes > Bacteria > Actinomycetota > Mycobacterium)
Projected from a reference pathway through KEGG orthologs, so not all of it need apply to this organism.

Interactions and regulation (reference wiring, genes placed by orthology)
  Sulfate/Thiosulfate is linked to the complex of cysA + cysW_2/cysW_1 + cysT_2/cysT_1 (relation type not given).
  Orthophosphate is linked to the complex of pstB1 + pstA1 + pstC2 + pstS2_2 group (pstS2_2, pstS2_1, phoS3, pstS3) (relation type not given).
  Orthophosphoric monoester is linked to the complex of phnC + phnE + phnD (relation type not given).
  Lipopolysaccharide is linked to the complex of MSAS_32220 [wzt] + MSAS_32240 [wzm] (relation type not given).
  Alkanesulfonate is linked to the complex of MSAS_00930 [ssuB]/MSAS_01410 [ssuB]/MSAS_35130 [ssuB] + MSAS_00940 [ssuC]/MSAS_01400 [ssuC]/MSAS_35150 [ssuC] + MSAS_00950 [ssuA] group (MSAS_00950 [ssuA], MSAS_01390 [ssuA], MSAS_06640 [ssuA], MSAS_35140 [ssuA]) (relation type not given).
  Molybdate is linked to the complex of modC + modB + modA (relation type not given).
  Maltose/Maltodextrin is linked to sugC/MSAS_09890 [msmX] (relation type not given).
  Betaine/Choline/L-Proline is linked to the complex of proV_2 + proZ/proW + proX (relation type not given).
  Galactose oligosaccharide/Cyclomaltodextrin/Maltodextrin is linked to sugC/MSAS_09890 [msmX] (relation type not given).
  L-Valine/L-Leucine/L-Isoleucine is linked to MSAS_21560 [livK] (relation type not given).
  Melibiose/Raffinose/Isomaltotriose is linked to sugC/MSAS_09890 [msmX] (relation type not given).
  Mannitol/D-Sorbitol is linked to sugC/MSAS_09890 [msmX] (relation type not given).
  Sucrose/Maltose/alpha,alpha-Trehalose is linked to sugC/MSAS_09890 [msmX] (relation type not given).
  Oligopeptide is linked to the complex of dppD + dppC + dppB + dppA (relation type not given).
  alpha,alpha-Trehalose/Maltose is linked to the complex of sugB + sugA + lpqY (relation type not given).
  Glutathione is linked to the complex of MSAS_20040 [gsiA] + MSAS_20030 [gsiD] + MSAS_20020 [gsiC] + MSAS_20050 [gsiB] (relation type not given).
  Cellobiose is linked to sugC/MSAS_09890 [msmX] (relation type not given).
  alpha-1,5-L-Arabinobiose/alpha-1,5-L-Arabinotriose/alpha-1,5-L-Arabinotetraose is linked to sugC/MSAS_09890 [msmX] (relation type not given).
  Chitobiose is linked to sugC/MSAS_09890 [msmX] (relation type not given).
  Phospholipid is linked to the complex of mkl + yrbE1A_1 group (yrbE1A_1, yrbE1B_1, yrbE4B, yrbE4A, yrbE1A_2, yrbE1B_2, MSAS_52160 [mlaE], MSAS_52170 [mlaE], MSAS_56020 [mlaE], MSAS_56030 [mlaE], MSAS_14880 [mlaE], MSAS_14890 [mlaE], MSAS_17440 [mlaE], MSAS_17450 [mlaE], MSAS_25930 [mlaE], MSAS_25940 [mlaE], MSAS_43200 [mlaE], MSAS_43210 [mlaE], MSAS_45130 [mlaE], MSAS_45140 [mlaE]) + mce3B_5 group (mce3B_5, mce3C_4, mce3D_4, mce3B_6, mce3C_5, mce1A_1, mce1B_1, mce1C_1, mce1D_1, lprK_1, mce1F_1, mce3B_1, mce3D_1, mce3C_1, mce3B_2, mce2A, lprN, mce4D, mce4C, mce4B, mce4A, mce1A_2, mce1B_2, mce1C_2, mce1D_2, lprK_2, mce1F_2, mce1A_3, mce3B_3, mce3C_2, mce3D_2, mce3A, mce3B_4, mce3C_3, mce3D_3, lprM, mce3F, MSAS_52180 [mlaD], MSAS_52220 [mlaD], MSAS_52230 [mlaD], MSAS_56040 [mlaD], MSAS_56070 [mlaD], MSAS_14820 [mlaD], MSAS_14830 [mlaD], MSAS_14840 [mlaD], MSAS_14850 [mlaD], MSAS_14870 [mlaD], MSAS_17380 [mlaD], MSAS_17390 [mlaD], MSAS_17430 [mlaD], MSAS_25870 [mlaD], MSAS_25880 [mlaD], MSAS_25890 [mlaD], MSAS_25900 [mlaD], MSAS_25910 [mlaD], MSAS_25920 [mlaD], MSAS_28360 [mlaD], MSAS_43220 [mlaD], MSAS_43260 [mlaD], MSAS_43270 [mlaD]) (relation type not given).
  D-Glucose/D-Mannose is linked to sugC/MSAS_09890 [msmX] (relation type not given).
  AI-2/D-Ribose/D-Xylose is linked to the complex of rbsA + MSAS_12780 [rbsC] + MSAS_12770 [rbsB] (relation type not given).
  Biotin is linked to MSAS_14660 [ecfT] (relation type not given).

Genes
  subI_2 (MSAS_52920): sulfate ABC transporter substrate-binding protein [K23163]
  subI_1 (MSAS_15990): sulfate ABC transporter substrate-binding protein [K23163]
  MSAS_35760: sulfate ABC transporter, periplasmic protein [K23163]
  cysT_2 (MSAS_52930): sulfate ABC transporter permease subunit CysT [K02046]
  cysT_1 (MSAS_15980): sulfate ABC transporter permease subunit CysT [K02046]
  cysW_2 (MSAS_52940): sulfate ABC transporter permease CysW [K02047]
  cysW_1 (MSAS_15970): sulfate ABC transporter permease CysW [K02047]
  cysA (MSAS_15960): sulfate/thiosulfate import ATP-binding protein CysA [K02045; EC 7.3.2.3]
  MSAS_00950: ABC transporter substrate-binding protein [K15553]
  MSAS_01390: putative nitrate ABC transporter, periplasmic protein [K15553]
  MSAS_06640: ABC transporter substrate-binding protein [K15553]
  MSAS_35140: ABC transporter substrate-binding protein [K15553]
  MSAS_00940: putative nitrate ABC transporter, permease protein [K15554]
  MSAS_01400: putative nitrate ABC transporter, permease protein [K15554]
  MSAS_35150: ABC transporter permease [K15554]
  MSAS_00930: ABC transporter ATP-binding protein [K15555; EC 7.6.2.14]
  MSAS_01410: putative nitrate ABC transporter, ATP-binding protein [K15555; EC 7.6.2.14]
  MSAS_35130: ABC transporter [K15555; EC 7.6.2.14]
  modA (MSAS_07270): molybdate-binding protein [K02020]
  modB (MSAS_07280): molybdenum transport system permease protein ModB [K02018]
  modC (MSAS_07290): molybdenum import ATP-binding protein ModC [K02017; EC 7.3.2.5]
  proX (MSAS_31870): glycine/betaine ABC transporter substrate-binding protein [K05845]
  proZ (MSAS_31840): ABC transporter permease [K05846]
  proW (MSAS_31850): ABC transporter permease [K05846]
  proV_2 (MSAS_31860): proline/glycine betaine ABC transporter ATP-binding protein [K05847; EC 7.6.2.9]
  MSAS_09890: sugar ABC transporter ATP-binding protein [K10112; EC 7.5.2.-]
  sugC (MSAS_20530): trehalose import ATP-binding protein SugC [K10112; EC 7.5.2.-]
  lpqY (MSAS_20560): trehalose-binding lipoprotein LpqY [K10236]
  sugA (MSAS_20550): trehalose transport system permease protein SugA [K10237]
  sugB (MSAS_20540): trehalose ABC transporter permease [K10238]
  MSAS_52180: virulence factor [K02067]
  mce3B_5 (MSAS_52190): Mce family protein Mce3B [K02067]
  mce3C_4 (MSAS_52200): Mce family protein Mce3C [K02067]
  mce3D_4 (MSAS_52210): Mce family protein Mce3D [K02067]
  MSAS_52220: mammalian cell entry protein [K02067]
  MSAS_52230: mammalian cell entry protein [K02067]
  MSAS_56040: virulence factor [K02067]
  mce3B_6 (MSAS_56050): Mce family protein Mce3B [K02067]
  mce3C_5 (MSAS_56060): Mce family protein Mce3C [K02067]
  MSAS_56070: hypothetical protein [K02067]
  mce1A_1 (MSAS_09670): MCE-family protein MCE1A [K02067]
  mce1B_1 (MSAS_09680): Mce family protein Mce1B [K02067]
  mce1C_1 (MSAS_09690): Mce family protein Mce1C [K02067]
  mce1D_1 (MSAS_09700): Mce family protein Mce1D [K02067]
  lprK_1 (MSAS_09710): mammalian cell entry protein [K02067]
  mce1F_1 (MSAS_09720): mammalian cell entry protein [K02067]
  MSAS_14820: mammalian cell entry protein [K02067]
  MSAS_14830: mammalian cell entry protein [K02067]
  MSAS_14840: mammalian cell entry protein [K02067]
  MSAS_14850: mammalian cell entry protein [K02067]
  mce3B_1 (MSAS_14860): Mce family protein Mce3B [K02067]
  MSAS_14870: virulence factor [K02067]
  MSAS_17380: mammalian cell entry protein [K02067]
  MSAS_17390: mammalian cell entry protein [K02067]
  mce3D_1 (MSAS_17400): Mce family protein Mce3D [K02067]
  mce3C_1 (MSAS_17410): Mce family protein Mce3C [K02067]
  mce3B_2 (MSAS_17420): Mce family protein Mce3B [K02067]
  MSAS_17430: virulence factor [K02067]
  MSAS_25870: mammalian cell entry protein [K02067]
  MSAS_25880: virulence factor Mce [K02067]
  MSAS_25890: mammalian cell entry protein [K02067]
  MSAS_25900: mammalian cell entry protein [K02067]
  MSAS_25910: mammalian cell entry protein [K02067]
  MSAS_25920: virulence factor [K02067]
  mce2A (MSAS_27210): Mce family protein Mce2A [K02067]
  MSAS_28360: hypothetical protein [K02067]
  lprN (MSAS_28370): hypothetical protein [K02067]
  mce4D (MSAS_28380): mammalian cell entry protein [K02067]
  mce4C (MSAS_28390): Mce family protein Mce4C [K02067]
  mce4B (MSAS_28400): Mce family protein Mce4B [K02067]
  mce4A (MSAS_28410): Mce family protein Mce4A [K02067]
  mce1A_2 (MSAS_37260): cell invasion protein [K02067]
  mce1B_2 (MSAS_37270): mammalian cell entry protein [K02067]
  mce1C_2 (MSAS_37280): mammalian cell entry protein [K02067]
  mce1D_2 (MSAS_37290): Mce family protein Mce1D [K02067]
  lprK_2 (MSAS_37300): lipoprotein [K02067]
  mce1F_2 (MSAS_37310): mammalian cell entry protein [K02067]
  mce1A_3 (MSAS_41210): cell invasion protein [K02067]
  MSAS_43220: virulence factor [K02067]
  mce3B_3 (MSAS_43230): Mce family protein Mce3B [K02067]
  mce3C_2 (MSAS_43240): Mce family protein Mce3C [K02067]
  mce3D_2 (MSAS_43250): Mce family protein Mce3D [K02067]
  MSAS_43260: mammalian cell entry protein [K02067]
  MSAS_43270: mammalian cell entry protein [K02067]
  mce3A (MSAS_45150): MCE-family protein MCE3A [K02067]
  mce3B_4 (MSAS_45160): Mce family protein Mce3B [K02067]
  mce3C_3 (MSAS_45170): Mce family protein Mce3C [K02067]
  mce3D_3 (MSAS_45180): Mce family protein Mce3D [K02067]
  lprM (MSAS_45190): hypothetical protein [K02067]
  mce3F (MSAS_45200): Mce family protein Mce3F [K02067]
  MSAS_52160: ABC transporter permease [K02066]
  MSAS_52170: ABC transporter permease [K02066]
  MSAS_56020: ABC transporter permease [K02066]
  MSAS_56030: ABC transporter permease [K02066]
  yrbE1A_1 (MSAS_09650): membrane protein [K02066]
  yrbE1B_1 (MSAS_09660): membrane protein [K02066]
  MSAS_14880: ABC transporter permease [K02066]
  MSAS_14890: ABC transporter permease [K02066]
  MSAS_17440: ABC transporter permease [K02066]
  MSAS_17450: ABC transporter permease [K02066]
  MSAS_25930: ABC transporter permease [K02066]
  MSAS_25940: ABC transporter permease [K02066]
  yrbE4B (MSAS_28420): ABC transporter permease [K02066]
  yrbE4A (MSAS_28430): ABC transporter permease [K02066]
  yrbE1A_2 (MSAS_37240): membrane protein [K02066]
  yrbE1B_2 (MSAS_37250): ABC transporter permease [K02066]
  MSAS_43200: ABC transporter permease [K02066]
  MSAS_43210: ABC transporter permease [K02066]
  MSAS_45130: ABC transporter permease [K02066]
  MSAS_45140: ABC transporter permease [K02066]
  mkl (MSAS_44300): putative ribonucleotide transport ATP-binding protein mkl [K02065]
  MSAS_12770: rhizopine-binding protein [K10439]
  MSAS_12780: ribose ABC transporter permease [K10440]
  rbsA (MSAS_12790): ribose import ATP-binding protein RbsA [K10441; EC 7.5.2.7]
  pstS2_2 (MSAS_47650): phosphate-binding protein PstS 3 [K02040]
  pstS2_1 (MSAS_24680): phosphate-binding protein PstS 3 [K02040]
  phoS3 (MSAS_27020): phosphate-binding protein PstS [K02040]
  pstS3 (MSAS_44780): phosphate-binding protein PstS 3 [K02040]
  pstC2 (MSAS_24670): phosphate transport system permease protein PstC 2 [K02037]
  pstA1 (MSAS_24660): phosphate transport system permease protein PstA 1 [K02038]
  pstB1 (MSAS_27010): phosphate import ATP-binding protein PstB 1 [K02036; EC 7.3.2.1]
  phnD (MSAS_34220): phosphate-import protein PhnD [K02044]
  phnE (MSAS_34240): phosphate-import permease protein PhnE [K02042]
  phnC (MSAS_34230): phosphate-import ATP-binding protein PhnC [K02041; EC 7.3.2.2]
  MSAS_21560: hypothetical protein [K01999]
  dppA (MSAS_30210): peptide ABC transporter substrate-binding protein [K15580]
  dppB (MSAS_30200): peptide ABC transporter [K15581]
  dppC (MSAS_30190): peptide ABC transporter permease [K15582]
  dppD (MSAS_30180): peptide ABC transporter ATP-binding protein [K10823, K15583]
  MSAS_20050: hypothetical protein [K13889]
  MSAS_20020: peptide ABC transporter permease [K13890]
  MSAS_20030: putative peptide transport permease protein [K13891]
  MSAS_20040: putative ABC transporter ATP-binding protein [K13892]
  MSAS_14660: hypothetical protein [K16785]
  MSAS_32240: sugar ABC transporter permease [K09690]
  MSAS_32220: ABC transporter ATP-binding protein [K09691; EC 7.5.2.14]
  ftsX (MSAS_50930): cell division protein FtsX [K09811]
  ftsE (MSAS_50920): cell division ATP-binding protein FtsE [K09812]
  irtA (MSAS_19120): iron import ATP-binding/permease protein IrtA [K14698; EC 7.-.-.-]
  irtB (MSAS_19110): iron import ATP-binding/permease protein IrtB [K14699; EC 7.-.-.-]
  MSAS_20130: putative ABC transporter ATP-binding protein [K18887]
  cydC (MSAS_03990): thiol reductant ABC exporter subunit CydC [K16012]
  cydD (MSAS_04000): thiol reductant ABC exporter subunit CydD [K16013]
  bacA_1 (MSAS_06950): vitamin B12 transport ATP-binding protein BacA [K02471]

Name of this pathway: ABC transporters - Mycobacterium saskatchewanense
KEGG pathway msak02010
Class: Environmental Information Processing > Membrane transport
